Organism: Cardamine hirsuta
Source: MapMan bin assignment (PLAZA 5.0)

Genes assigned to this bin (1):
- CARHR022070

MapMan bin: DNA damage response > base excision repair (BER) > oxoguanine DNA glycosylase (OGG1)
Identifier: 14.5.2
Parent bin: DNA damage response > base excision repair (BER)
